Polyketide sugar unit biosynthesis - Vibrio anguillarum NB10
KEGG pathway vau00523
Organism: Vibrio anguillarum NB10 (Prokaryotes > Bacteria > other Gammaproteobacteria > Vibrio)
Genes are placed on KEGG's reference pathway by orthology. The organism may not use every step.
Class: Metabolism > Metabolism of terpenoids and polyketides

[dTDP-L-Rha biosynthesis, Glc-1P => dTDP-L-Rha (module M00793, complete in this genome)]
1) D-Glucose 1-phosphate => dTDP-glucose. dTTP + D-Glucose 1-phosphate <=> Diphosphate + dTDP-glucose (R02328, EC 2.7.7.24). Catalysed by glucose-1-phosphate thymidylyltransferase: rmlA (VANGNB10_cI2526c).
2) dTDP-glucose => dTDP-4-oxo-6-deoxy-D-glucose. dTDP-glucose <=> dTDP-4-oxo-6-deoxy-D-glucose + H2O (R06513, EC 4.2.1.46). Catalysed by dTDP-glucose 4,6-dehydratase: rffG (VANGNB10_cI2527c).
3) dTDP-4-oxo-6-deoxy-D-glucose <=> dTDP-4-dehydro-beta-L-rhamnose (R06514, EC 5.1.3.13). Catalysed by dTDP-4-dehydrorhamnose 3,5-epimerase: rmlC (VANGNB10_cI2524c).
4) dTDP-4-dehydro-beta-L-rhamnose => dTDP-L-rhamnose. dTDP-L-rhamnose + NADP+ <=> dTDP-4-dehydro-beta-L-rhamnose + NADPH + H+ (R02777, EC 1.1.1.133). Catalysed by dTDP-4-dehydrorhamnose reductase: rmlD (VANGNB10_cI2525c).

[Modules complete in this genome]
dTDP-L-Rha biosynthesis, Glc-1P => dTDP-L-Rha (M00793)
